Aspartate biosynthesis I

Organism: Lolium perenne
Source: Plant Reactome R-LPR-1119281; GO: L-aspartate biosynthetic process (GO:0006532)

Inferred computationally, by protein orthology, from the curated rice pathway; names of forms and residue numbers follow that pathway's proteins.

Parent pathway: Amino acid biosynthesis

Steps:

(1) Aspartate aminotransferase
L-Glu + OA => L-Asp + 2OG
Takes place in: cytosol
Catalyst: aspartate transaminase, L-aspartate:2-oxoglutarate transaminase activity (EC 2.6.1.1)
Where:
  L-Glu = L-glutamate(1-)
  OA = oxaloacetate(2-)
  L-Asp = L-aspartate(1-)
  2OG = 2-oxoglutarate(2-)
  aspartate transaminase = any of KYUSg_contig_1993.499, KYUSg_chr6.549, LOC127343967, LOC127314098, KYUSg_chr1.34794
Follows, from another pathway: Asparaginase (in Asparagine degradation I)
Leads on, in another pathway, to: Formation of L-Asn catalyzed by asparagine synthase (in Asparagine biosynthesis)

Members (5): KYUSg_chr1.34794, KYUSg_chr6.549, KYUSg_contig_1993.499, LOC127314098, LOC127343967